UMP biosynthesis via de novo pathway in Winogradskyella ouciana

Class: Pyrimidine metabolism. Proteins placed by automatic annotation (unreviewed entries).

Sub-pathway: (S)-dihydroorotate from bicarbonate
Step 1 of 3: carbamoyl-phosphate synthase (glutamine-hydrolyzing) (EC 6.3.5.5); glutaminase (EC 3.5.1.2). Genes: carA (F1003_13375, A0A7K1GF57)
  hydrogencarbonate + L-glutamine + 2 ATP + H2O = carbamoyl phosphate + L-glutamate + 2 ADP + phosphate + 2 H(+) [RHEA:18633]
  L-glutamine + H2O = L-glutamate + NH4(+) [RHEA:15889]
Step 2 of 3: aspartate carbamoyltransferase (EC 2.1.3.2). Genes: pyrB (F1003_02895, A0A7K1GDE7)
  carbamoyl phosphate + L-aspartate = N-carbamoyl-L-aspartate + phosphate + H(+) [RHEA:20013]

Sub-pathway: orotate from (S)-dihydroorotate (quinone route)
Step 1 of 1: dihydroorotate dehydrogenase (quinone) (EC 1.3.5.2). Genes: pyrD (F1003_12590, A0A7K1GF67)
  (S)-dihydroorotate + a quinone = orotate + a quinol [RHEA:30187]

Sub-pathway: UMP from orotate
Step 1 of 2: orotate phosphoribosyltransferase (EC 2.4.2.10). Genes: pyrE (F1003_13315, A0A7K1GFX9)
  orotidine 5'-phosphate + diphosphate = orotate + 5-phospho-alpha-D-ribose 1-diphosphate [RHEA:10380]
Step 2 of 2: orotidine-5'-phosphate decarboxylase (EC 4.1.1.23). Genes: pyrF (F1003_15130, A0A7K1GI51)
  orotidine 5'-phosphate + H(+) = UMP + CO2 [RHEA:11596]
